Organism: Oryza brachyantha
Source: MapMan bin assignment (PLAZA 5.0)

Genes assigned to this bin (3):
- LOC102713908 (60S ribosomal protein L35a-2)
- LOC102716013 (60S ribosomal protein L35a-1-like)
- OB06G15470

MapMan bin: Protein biosynthesis > ribosome biogenesis > large ribosomal subunit (LSU) > LSU proteome > component RPL35a
Identifier: 17.1.2.1.36
Parent bin: Protein biosynthesis > ribosome biogenesis > large ribosomal subunit (LSU) > LSU proteome
